MapMan bin: Coenzyme metabolism > chlorophyll metabolism > chlorophyll homeostasis
Species: Eragrostis curvula
Database: MapMan bin assignment (PLAZA 5.0)
Identifier: 7.13.3
Parent bin: Coenzyme metabolism > chlorophyll metabolism
Child terms with annotated genes: Coenzyme metabolism > chlorophyll metabolism > chlorophyll homeostasis > regulatory factor (BCM) (1)

Coenzyme metabolism > chlorophyll metabolism > chlorophyll homeostasis > regulatory factor (BCM) (1):
EJB05_08357
